Pathway: Thiamine metabolism - Qipengyuania soli
KEGG pathway qso00730
Organism: Qipengyuania soli (Prokaryotes > Bacteria > Alphaproteobacteria > Qipengyuania)
The steps and any description are KEGG's general ones. This genome's genes are matched to them by orthology.
Class: Metabolism > Metabolism of cofactors and vitamins

Thiamine biosynthesis, prokaryotes, AIR (+ DXP/tyrosine) => TMP/TPP (module M00127, partly present):
(1) Sulfur-carrier protein => Adenylyl-[sulfur-carrier protein]. Reaction R07459. No gene is listed for this step.
(2) Adenylyl-[sulfur-carrier protein] => Thiocarboxy-[sulfur-carrier protein]. Reaction R07461. No gene is listed for this step.
(3) New starting compound: L-Tyrosine => Iminoglycine. Reaction R10246. No gene is listed for this step.
(4) 1-Deoxy-D-xylulose 5-phosphate + Iminoglycine + Thiocarboxy-[sulfur-carrier protein] => 2-[(2R,5Z)-2-Carboxy-4-methylthiazol-5(2H)-ylidene]ethyl phosphate. 1-Deoxy-D-xylulose 5-phosphate + Iminoglycine + Thiocarboxy-[sulfur-carrier protein] <=> 2-[(2R,5Z)-2-Carboxy-4-methylthiazol-5(2H)-ylidene]ethyl phosphate + Sulfur-carrier protein + 2 H2O (R10247, EC 2.8.1.10). Catalysed by thiazole synthase: thiS (IRL76_12980).
(5) 2-[(2R,5Z)-2-Carboxy-4-methylthiazol-5(2H)-ylidene]ethyl phosphate => 2-(2-Carboxy-4-methylthiazol-5-yl)ethyl phosphate. Reaction R09977. No gene is listed for this step.
(6) New starting compound: Aminoimidazole ribotide => 4-Amino-2-methyl-5-(phosphooxymethyl)pyrimidine. Aminoimidazole ribotide + S-Adenosyl-L-methionine <=> 4-Amino-2-methyl-5-(phosphooxymethyl)pyrimidine + 5'-Deoxyadenosine + L-Methionine + Formate + CO (R03472, EC 4.1.99.17). Catalysed by phosphomethylpyrimidine synthase: thiC (IRL76_00205).
(7) 4-Amino-2-methyl-5-(phosphooxymethyl)pyrimidine => 4-Amino-5-hydroxymethyl-2-methylpyrimidine diphosphate. ATP + 4-Amino-2-methyl-5-(phosphooxymethyl)pyrimidine <=> ADP + 4-Amino-5-hydroxymethyl-2-methylpyrimidine diphosphate (R04509, EC 2.7.4.7). Catalysed by hydroxymethylpyrimidine/phosphomethylpyrimidine kinase: thiD (IRL76_10380).
(8) 4-Amino-5-hydroxymethyl-2-methylpyrimidine diphosphate + 2-(2-Carboxy-4-methylthiazol-5-yl)ethyl phosphate => Thiamin monophosphate. 4-Amino-5-hydroxymethyl-2-methylpyrimidine diphosphate + 2-(2-Carboxy-4-methylthiazol-5-yl)ethyl phosphate <=> Thiamin monophosphate + Diphosphate + CO2 (R10712, EC 2.5.1.3). Catalysed by thiamine-phosphate pyrophosphorylase: IRL76_04630, IRL76_13860.
(9) Thiamin monophosphate => Thiamin diphosphate. ATP + Thiamin monophosphate <=> ADP + Thiamin diphosphate (R00617, EC 2.7.4.16). Catalysed by thiamine-monophosphate kinase: thiL (IRL76_03030).

Thiamine salvage pathway, HMP/HET => TMP (module M00899, partly present):
(1) 5-(2-Hydroxyethyl)-4-methylthiazole => 4-Methyl-5-(2-phosphooxyethyl)thiazole. Reaction R04448. No gene is listed for this step.
(2) New starting compound: 4-Amino-5-hydroxymethyl-2-methylpyrimidine => 4-Amino-2-methyl-5-(phosphooxymethyl)pyrimidine. ATP + 4-Amino-5-hydroxymethyl-2-methylpyrimidine <=> ADP + 4-Amino-2-methyl-5-(phosphooxymethyl)pyrimidine (R03471, EC 2.7.1.49). Catalysed by hydroxymethylpyrimidine/phosphomethylpyrimidine kinase: thiD.
(3) 4-Amino-2-methyl-5-(phosphooxymethyl)pyrimidine => 4-Amino-5-hydroxymethyl-2-methylpyrimidine diphosphate. Reaction R04509 (thiD), as in step 7 of module M00127.
(4) 4-Amino-5-hydroxymethyl-2-methylpyrimidine diphosphate + 4-Methyl-5-(2-phosphooxyethyl)thiazole => Thiamin monophosphate. 4-Amino-5-hydroxymethyl-2-methylpyrimidine diphosphate + 4-Methyl-5-(2-phosphooxyethyl)thiazole <=> Diphosphate + Thiamin monophosphate (R03223, EC 2.5.1.3). Catalysed by thiamine-phosphate pyrophosphorylase: IRL76_04630, IRL76_13860.

Further reactions:
Thiamin monophosphate => Thiamine. Thiamin monophosphate + H2O <=> Thiamine + Orthophosphate (R02135, EC 3.1.3.1). Catalysed by alkaline phosphatase: IRL76_13750.
Thiamin diphosphate => Thiamin triphosphate. Thiamin diphosphate + ADP <=> Thiamin triphosphate + AMP (R11319, EC 2.7.4.3). Catalysed by adenylate kinase: IRL76_07715.
D-Glyceraldehyde 3-phosphate + Pyruvate => 1-Deoxy-D-xylulose 5-phosphate. Pyruvate + D-Glyceraldehyde 3-phosphate <=> 1-Deoxy-D-xylulose 5-phosphate + CO2 (R05636, EC 2.2.1.7). Catalysed by 1-deoxy-D-xylulose-5-phosphate synthase: IRL76_13265.
[Enzyme]-cysteine + L-Cysteine => [Enzyme]-S-sulfanylcysteine. [Enzyme]-cysteine + L-Cysteine <=> [Enzyme]-S-sulfanylcysteine + L-Alanine (R07460, EC 2.8.1.7). Catalysed by cysteine desulfurase: IRL76_02640, IRL76_02645.
